# Aminoacyl-tRNA biosynthesis - Pituophis catenifer annectens (San Diego gophersnake)
KEGG pathway pcae00970
Organism: Pituophis catenifer annectens (San Diego gophersnake) (Eukaryotes > Animals > Reptiles > Squamata)
The steps and any description are KEGG's general ones. This genome's genes are matched to them by orthology.
Class: Genetic Information Processing > Translation

## Reactions
  L-Tyrosine => L-Tyrosyl-tRNA(Tyr). ATP + L-Tyrosine + tRNA(Tyr) <=> AMP + Diphosphate + L-Tyrosyl-tRNA(Tyr) (R02918, EC 6.1.1.1). Catalysed by tyrosyl-tRNA synthetase: YARS2 (139319375), YARS1 (139320925).
  L-Alanine => L-Alanyl-tRNA. ATP + L-Alanine + tRNA(Ala) <=> AMP + Diphosphate + L-Alanyl-tRNA (R03038, EC 6.1.1.7). Catalysed by alanyl-tRNA synthetase: AARS2 (139321281), AARS1 (139323358).
  L-Arginine => L-Arginyl-tRNA(Arg). ATP + L-Arginine + tRNA(Arg) <=> AMP + Diphosphate + L-Arginyl-tRNA(Arg) (R03646, EC 6.1.1.19). Catalysed by arginyl-tRNA synthetase: RARS1 (139309940), RARS2 (139324355).
  L-Asparagine => L-Asparaginyl-tRNA(Asn). ATP + L-Asparagine + tRNA(Asn) <=> AMP + Diphosphate + L-Asparaginyl-tRNA(Asn) (R03648, EC 6.1.1.22). Catalysed by asparaginyl-tRNA synthetase: NARS1 (139313351), NARS2 (139317114).
  L-Asparaginyl-tRNA(Asn) => L-Aspartyl-tRNA(Asn). L-Asparaginyl-tRNA(Asn) + L-Glutamate + Orthophosphate + ADP <=> L-Aspartyl-tRNA(Asn) + L-Glutamine + ATP + H2O (R04212, EC 6.3.5.6). Catalysed by aspartyl-tRNA(Asn)/glutamyl-tRNA(Gln) amidotransferase subunit A: QRSL1 (139324018); aspartyl-tRNA(Asn)/glutamyl-tRNA(Gln) amidotransferase subunit B: GATB (139320532); aspartyl-tRNA(Asn)/glutamyl-tRNA(Gln) amidotransferase subunit C: GATC (139322336).
  L-Cysteine => L-Cysteinyl-tRNA(Cys). ATP + L-Cysteine + tRNA(Cys) <=> AMP + Diphosphate + L-Cysteinyl-tRNA(Cys) (R03650, EC 6.1.1.16). Catalysed by cysteinyl-tRNA synthetase: CARS2 (139316291), CARS1 (139327569).
  L-Glutamine => Glutaminyl-tRNA. ATP + L-Glutamine + tRNA(Gln) <=> AMP + Diphosphate + Glutaminyl-tRNA (R03652, EC 6.1.1.18). Catalysed by glutaminyl-tRNA synthetase: QARS1 (139312197).
  Glutaminyl-tRNA => L-Glutamyl-tRNA(Gln). Glutaminyl-tRNA + L-Glutamate + Orthophosphate + ADP <=> L-Glutamyl-tRNA(Gln) + L-Glutamine + ATP + H2O (R03905, EC 6.3.5.7). Catalysed by aspartyl-tRNA(Asn)/glutamyl-tRNA(Gln) amidotransferase subunit A: QRSL1; aspartyl-tRNA(Asn)/glutamyl-tRNA(Gln) amidotransferase subunit B: GATB; aspartyl-tRNA(Asn)/glutamyl-tRNA(Gln) amidotransferase subunit C: GATC.
  L-Histidine => L-Histidyl-tRNA(His). ATP + L-Histidine + tRNA(His) <=> AMP + Diphosphate + L-Histidyl-tRNA(His) (R03655, EC 6.1.1.21). Catalysed by histidyl-tRNA synthetase: HARS1 (139313725), 139314879.
  L-Isoleucine => L-Isoleucyl-tRNA(Ile). ATP + L-Isoleucine + tRNA(Ile) <=> AMP + Diphosphate + L-Isoleucyl-tRNA(Ile) (R03656, EC 6.1.1.5). Catalysed by isoleucyl-tRNA synthetase: IARS2 (139308672), IARS1 (139309573).
  L-Leucine => L-Leucyl-tRNA. ATP + L-Leucine + tRNA(Leu) <=> AMP + Diphosphate + L-Leucyl-tRNA (R03657, EC 6.1.1.4). Catalysed by leucyl-tRNA synthetase: LARS1 (139312500).
  L-Lysine => L-Lysyl-tRNA. ATP + L-Lysine + tRNA(Lys) <=> AMP + Diphosphate + L-Lysyl-tRNA (R03658, EC 6.1.1.6). Catalysed by lysyl-tRNA synthetase, class II: KARS1 (139323463).
  L-Methionine => L-Methionyl-tRNA. ATP + L-Methionine + tRNA(Met) <=> AMP + Diphosphate + L-Methionyl-tRNA (R03659, EC 6.1.1.10). Catalysed by methionyl-tRNA synthetase: MARS1 (139312847), RAB33A (139322549).
  L-Methionyl-tRNA + 10-Formyltetrahydrofolate <=> Tetrahydrofolate + N-Formylmethionyl-tRNA (R03940, EC 2.1.2.9). Catalysed by methionyl-tRNA formyltransferase: MTFMT (139323966).
  L-Phenylalanine => L-Phenylalanyl-tRNA(Phe). ATP + L-Phenylalanine + tRNA(Phe) <=> AMP + Diphosphate + L-Phenylalanyl-tRNA(Phe) (R03660, EC 6.1.1.20). Catalysed by phenylalanyl-tRNA synthetase alpha chain: FARSA (139312990), FARS2 (139315989); phenylalanyl-tRNA synthetase beta chain: FARSB (139317994).
  L-Proline => L-Prolyl-tRNA(Pro). ATP + L-Proline + tRNA(Pro) <=> AMP + Diphosphate + L-Prolyl-tRNA(Pro) (R03661, EC 6.1.1.15). Catalysed by prolyl-tRNA synthetase: PARS2 (139314015); bifunctional glutamyl/prolyl-tRNA synthetase: EPRS1 (139308671).
  L-Serine => L-Seryl-tRNA(Ser). ATP + L-Serine + tRNA(Ser) <=> AMP + Diphosphate + L-Seryl-tRNA(Ser) (R03662, EC 6.1.1.11). Catalysed by seryl-tRNA synthetase: SARS1 (139314140), SARS2 (139320922).
  L-Threonine => L-Threonyl-tRNA(Thr). ATP + L-Threonine + tRNA(Thr) <=> AMP + Diphosphate + L-Threonyl-tRNA(Thr) (R03663, EC 6.1.1.3). Catalysed by threonyl-tRNA synthetase: 139323838.
  L-Tryptophan => L-Tryptophanyl-tRNA(Trp). ATP + L-Tryptophan + tRNA(Trp) <=> AMP + Diphosphate + L-Tryptophanyl-tRNA(Trp) (R03664, EC 6.1.1.2). Catalysed by tryptophanyl-tRNA synthetase: WARS1 (139308111), WARS2 (139313056).
  L-Valine => L-Valyl-tRNA(Val). ATP + L-Valine + tRNA(Val) <=> AMP + Diphosphate + L-Valyl-tRNA(Val) (R03665, EC 6.1.1.9). Catalysed by valyl-tRNA synthetase: VARS1 (139312121), VARS2 (139312134).
  L-Aspartate => L-Aspartyl-tRNA(Asp). tRNA(Asp) + L-Aspartate + ATP <=> L-Aspartyl-tRNA(Asp) + Diphosphate + AMP (R05577, EC 6.1.1.12). Catalysed by aspartyl-tRNA synthetase: DARS2 (139313769); aspartyl-tRNA synthetase: DARS1 (139327255).
  L-Glutamate => L-Glutamyl-tRNA(Glu). tRNA(Glu) + L-Glutamate + ATP <=> L-Glutamyl-tRNA(Glu) + Diphosphate + AMP (R05578, EC 6.1.1.17). Catalysed by glutamyl-tRNA synthetase: EARS2 (139325104); bifunctional glutamyl/prolyl-tRNA synthetase: EPRS1.
  L-Serine => L-Seryl-tRNA(Sec). ATP + L-Serine + tRNA(Sec) <=> AMP + Diphosphate + L-Seryl-tRNA(Sec) (R08218, EC 6.1.1.11). Catalysed by seryl-tRNA synthetase: SARS1, SARS2.
  L-Seryl-tRNA(Sec) => O-Phosphoseryl-tRNA(Sec). L-Seryl-tRNA(Sec) + ATP <=> O-Phosphoseryl-tRNA(Sec) + ADP (R08223, EC 2.7.1.164). Catalysed by O-phosphoseryl-tRNA(Sec) kinase: PSTK (139317847).
  O-Phosphoseryl-tRNA(Sec) => L-Selenocysteinyl-tRNA(Sec). O-Phosphoseryl-tRNA(Sec) + Selenophosphoric acid + H2O <=> L-Selenocysteinyl-tRNA(Sec) + 2 Orthophosphate (R08224, EC 2.9.1.2). Catalysed by O-phospho-L-seryl-tRNASec:L-selenocysteinyl-tRNA synthase: SEPSECS (139320098).
